Ubiquinone and other terpenoid-quinone biosynthesis in Pasteurella canis
Subsystem of 753.27 (emmamglass/Bacterial_Pathogens_GENRE_Database), a genome-scale metabolic model of Pasteurella canis. It holds 31 reactions and 35 genes.
The model file names no subsystems; reactions are grouped by the subsystem or pathway that their identifiers have in BiGG, VMH, KEGG or MetaCyc, so a group may be only a fragment of its pathway.
The model names genes by KEGG entries, such as pmu:PM0700. These are probably homologs, not this organism's own genes.

1. 4-hydroxy-3-polyprenylbenzoate carboxy-lyase (rxn33766_c), EC 4.1.1.-
   2-Polyprenylphenol + CO2 ⇌ 4-Hydroxy-3-polyprenylbenzoate + H+  (cytosol)
   Genes: pmu:PM0700 or pdag:4362423_01130

2. Polyisopentenylpyrolinate:4-hydroxybenzoate nonaprenyltransferase (rxn11643_c), EC 2.5.1.-, 2.5.1.39
   Polyprenyl diphosphate + 4-Hydroxybenzoate ⇌ PPi + H+ + 4-Hydroxy-3-polyprenylbenzoate  (cytosol)
   Genes: pmp:Pmu_15800

3. R07501 (rxn23797_c), EC 2.1.1.-, 2.1.1.295
   2-Methyl-6-phytylquinol + S-Adenosyl-L-methionine → 2,3-Dimethyl-5-phytylquinol + S-Adenosyl-homocysteine + H+  (cytosol)
   Genes: vap:Vapar_5778

4. R05614 (rxn32357_c), EC 2.1.1.64
   2-Octaprenyl-3-methyl-5-hydroxy-6-methoxy-1,4-benzoquinone + S-Adenosyl-L-methionine ⇌ Ubiquinone-8 + S-Adenosyl-homocysteine + 3 H+  (cytosol)
   Genes: blau:DQQ01_10870 or pul:NT08PM_0420 or byl:A4V09_09960 or sphm:G432_17560 or nsp:BMF81_04444 or tbi:Tbis_0742

5. S-Adenosyl-L-Methionine:3-(All-Trans-Octaprenyl)Benzene-1,2-Diol 2-O-Methyltransferase (rxn03395_c), EC 2.1.1.222
   2-Octaprenyl-6-hydroxyphenol + S-Adenosyl-L-methionine ⇌ 2-Octaprenyl-6-methoxyphenol + S-Adenosyl-homocysteine + H+  (cytosol)
   Genes: blau:DQQ01_10870 or pul:NT08PM_0420 or byl:A4V09_09960 or sphm:G432_17560 or nsp:BMF81_04444 or tbi:Tbis_0742

6. S-Adenosyl-L-Methionine:3-Polyprenylcatechol 1-O-Methyltransferase; (rxn33220_c), EC 2.1.1.-, 2.1.1.222
   3-Polyprenylcatechol + S-Adenosyl-L-methionine ⇌ 2-Polyprenyl-6-methoxyphenol + S-Adenosyl-homocysteine + H+  (cytosol)
   Genes: blau:DQQ01_10870 or pul:NT08PM_0420 or byl:A4V09_09960 or sphm:G432_17560 or nsp:BMF81_04444 or tbi:Tbis_0742

7. R08781 (rxn15785_c), EC 2.1.1.114, 2.1.1.64
   2-Polyprenyl-3-methyl-5-hydroxy-6-methoxy-1,4-benzoquinone + S-Adenosyl-L-methionine ⇌ S-Adenosyl-homocysteine + Q  (cytosol)
   Genes: blau:DQQ01_10870 or pul:NT08PM_0420 or byl:A4V09_09960 or sphm:G432_17560 or nsp:BMF81_04444 or tbi:Tbis_0742

8. R08774 (rxn15783_c), EC 2.1.1.201
   S-Adenosyl-L-methionine + 2-Polyprenyl-6-methoxy-1,4-benzoquinone ⇌ 2-Polyprenyl-3-methyl-6-methoxy-1,4-benzoquinone + S-Adenosyl-homocysteine + H+  (cytosol)
   Genes: nhl:Nhal_3597 or din:Selin_2007 or pdag:4362423_01478

9. S-Adenosyl-L-Methione:Demethylmenaquinone Methyltransferase (rxn06831_c), EC 2.1.1.163
   2dmmq7 + S-Adenosyl-L-methionine ⇌ S-Adenosyl-homocysteine + H+ + mql7  (cytosol)
   Genes: nhl:Nhal_3597 or din:Selin_2007 or pdag:4362423_01478

10. S-adenosyl-L-methione:demethylmenaquinol methyltransferase (rxn16584_c), EC 2.1.1.163
   Demethylmenaquinol + S-Adenosyl-L-methionine ⇌ S-Adenosyl-homocysteine + H+ + Menaquinol  (cytosol)
   Genes: nhl:Nhal_3597 or din:Selin_2007 or pdag:4362423_01478

11. Nadh:Menaquinone Oxidoreductase (rxn11156_c), EC 1.6.5.2
   NADH + H+ + mql7 ⇌ NAD + Menaquinol  (cytosol)
   Genes: esj:SJ05684_b55300 or pdag:4362423_00578 or dgi:Desgi_2643

12. R08775 (rxn15784_c), EC 1.14.13.-
   NADPH + O2 + 2-Polyprenyl-3-methyl-6-methoxy-1,4-benzoquinone ⇌ 2-Polyprenyl-3-methyl-5-hydroxy-6-methoxy-1,4-benzoquinone + H2O + NADP  (cytosol)
   Genes: haxi:HAALTHF_26530n or pdag:4362423_01251

13. R08773 (rxn15782_c), EC 1.14.13.-
   O2 + 2-Polyprenyl-6-methoxyphenol ⇌ 2-Polyprenyl-6-methoxy-1,4-benzoquinone + H2O  (cytosol)
   Genes: pmv:PMCN06_2121

14. Menf (rxn19940_c), EC 5.4.4.2, 5.4.99.6
   Chorismate ⇌ Isochorismate  (cytosol)
   Genes: pmu:PM0053

15. Sephchc Synthase (rxn17648_c), EC 2.2.1.9
   2-Oxoglutarate + H+ + Isochorismate → CO2 + 2-Succinyl-5-enolpyruvyl-6-hydroxy-3-cyclohexene-1-carboxylate  (cytosol)
   Genes: pmv:PMCN06_1254

16. 5-Enolpyruvoyl-6-Hydroxy-2-Succinylcyclohex-3-Ene-1-Carboxylate Pyruvate-Lyase [(1R,6R)-6-Hydroxy-2-Succinylcyclohexa-2,4-Diene-1-Carboxylate-Forming] (rxn25492_c), EC 4.2.99.20
   2-Succinyl-5-enolpyruvyl-6-hydroxy-3-cyclohexene-1-carboxylate → SHCHC + Pyruvate  (cytosol)
   Genes: hay:C3V42_07015 or lmt:LMRG_01293

17. (1R,6R)-6-hydroxy-2-succinylcyclohexa-2,4-diene-1-carboxylate hydrolyase (2-succinylbenzoate-forming) (rxn20471_c), EC 4.2.1.113
   SHCHC → H2O + Succinylbenzoate  (cytosol)
   Genes: pdag:4362423_01239

18. O-Succinylbenzoate:CoA ligase (AMP-forming) (rxn02831_c), EC 6.2.1.26
   Succinylbenzoate + ATP + CoA → Succinylbenzoyl-CoA + PPi + AMP + H+  (cytosol)
   Genes: pdag:4362423_00492

19. Naphthoate Synthase (rxn32673_c), EC 4.1.3.36
   H+ + Succinylbenzoyl-CoA ⇌ H2O + 1,4-Dihydroxy-2-naphthoyl-CoA  (cytosol)
   Genes: hap:HAPS_1422

20. 1,4-dihydroxy-2-naphthoyl-CoA hydrolase (rxn25494_c), EC 3.1.2.28
   1,4-Dihydroxy-2-naphthoyl-CoA + H2O → CoA + H+ + 1-4-Dihydroxy-2-naphthoate  (cytosol)
   Genes: pul:NT08PM_0475

21. rxn04673 (rxn04673_c), EC 2.5.1.-
   1-4-Dihydroxy-2-naphthoate + Phytyl diphosphate → Demethylphylloquinone + CO2 + PPi + 2 H+  (cytosol)
   Genes: pmv:PMCN06_2294

22. rxn04674 (rxn04674_c), EC 2.1.1.163
   Demethylphylloquinone + S-Adenosyl-L-methionine → Vitamin K1 + S-Adenosyl-homocysteine + H+  (cytosol)
   Genes: nhl:Nhal_3597 or din:Selin_2007 or pdag:4362423_01478

23. Nadh:Phylloquinone Oxidoreductase (rxn11994_c), EC 1.6.5.2
   Vitamin K1 + AH2 ⇌ Phytonadiol + A  (cytosol)
   Genes: esj:SJ05684_b55300 or pdag:4362423_00578 or dgi:Desgi_2643

24. Tyrosine Transaminase (rxn37937_c), EC 2.6.1.1, 2.6.1.5, 2.6.1.57
   2-Oxoglutarate + L-Tyrosine ⇌ p-hydroxyphenylpyruvate + L-Glutamate  (cytosol)
   Genes: pmu:PM0621 or pul:NT08PM_0422 or cku:UL82_00420 or pdag:4362423_02109

25. rxn03397_c, EC 2.1.1.201
   S-Adenosyl-L-methionine + 2-Octaprenyl-6-methoxy-1,4-benzoquinone → 2-Octaprenyl-3-methyl-6-methoxy-1,4-benzoquinone + S-Adenosyl-homocysteine + H+  (cytosol)
   Genes: nhl:Nhal_3597 or din:Selin_2007 or pdag:4362423_01478

26. 2-Octaprenyl-3-Methyl-6-Methoxy-1,4-Benzoquinone ,Nadph2:Oxygen Oxidoreductase (rxn04139_c), EC 1.14.13.-
   NADPH + O2 + 3 H+ + 2-Octaprenyl-3-methyl-6-methoxy-1,4-benzoquinone → 2-Octaprenyl-3-methyl-5-hydroxy-6-methoxy-1,4-benzoquinone + H2O + NADP  (cytosol)
   Genes: pdag:4362423_01251

27. chorismate pyruvate-lyase (4-hydroxybenzoate-forming) (rxn00966_c), EC 4.1.3.40
   Chorismate → Pyruvate + 4-Hydroxybenzoate  (cytosol)
   Genes: pdag:4362423_01268

28. All-Trans-Octaprenyl-Diphosphate:4-Hydroxybenzoate 3-Octaprenyltransferase (rxn03893_c), EC 2.5.1.-, 2.5.1.39
   4-Hydroxybenzoate + Farnesylfarnesylgeraniol → PPi + H+ + 3-Octaprenyl-4-hydroxybenzoate  (cytosol)
   Genes: pmp:Pmu_15800

29. 4-Hydroxybenzoyl-CoA hydrolase (rxn00965_c), EC 3.1.2.23
   4-Hydroxybenzoyl-CoA + H2O → CoA + H+ + 4-Hydroxybenzoate  (cytosol)
   Genes: zal:AZF00_05625

30. rxn03394 (rxn03394_c), EC 1.14.13.-
   NADPH + O2 + H+ + 2-Octaprenylphenol → 2-Octaprenyl-6-hydroxyphenol + H2O + NADP  (cytosol)
   Genes: pdag:4362423_02026

31. 2-polyprenylphenol,NADPH:oxygen oxidoreductase (6-hydroxylating) (rxn32466_c)
   NADPH + O2 + H+ + 2-Polyprenylphenol ⇌ H2O + NADP + 3-Polyprenylcatechol  (cytosol)
   Genes: pdag:4362423_02026